# Chitobiose Degradation (SMP0472121)

Organism: Phascolarctobacterium succinatutens YIT 12067
Category: Metabolite Pathway / Metabolic
Propagated by homology from SMP0002056

## Summary
Diacetylchitobiose (also known as N,N'-diacetylchitobiose and chitobiose) is a sole source of carbon for E.coli. PTS system mannitol-specific EIICBA component facilitates the imports of diacetylchitobiose as well as the phosphorylation to diacetylchitobiose 6'-phosphate. Later on, diacetylchitobiose 6'-phosphate is hydrolyzed to N-monoacetylchitobiose 6'-phosphate, which also produce acetic acid. N-monoacetylchitobiose 6'-phosphate undergoes further hydrolyzation to form N-Acetyl-D-Glucosamine 6-Phosphate and glucosamine by monoacetylchitobiose-6-phosphate hydrolase.

## Genes in the diagram
HMPREF9443_01835, HMPREF9443_00705, HMPREF9443_01757, HMPREF9443_01758

## Compounds and other labels in the diagram
Acetic acid; Diacetylchitobiose; Diacetylchitobiose-6-phosphate; Glucosamine; N'-monoacetylchitobiose-6'-phosphate; N-Acetyl-D-Glucosamine 6-Phosphate; Water